Pathway: Exopolysaccharide biosynthesis - Marinomonas mediterranea
KEGG pathway mme00543
Organism: Marinomonas mediterranea (Prokaryotes > Bacteria > other Gammaproteobacteria > Marinomonas)
Genes are placed on KEGG's reference pathway by orthology. The organism may not use every step.
Only part of this genome's gene assignments is listed here.
Class: Metabolism > Glycan biosynthesis and metabolism

Extracellular polysaccharides or exopolysaccharides (EPS) are diverse macromolecules synthesized by microorganisms and secreted into the surrounding environment. Major parts of biofilms for bacterial communities are formed by exopolysaccharides, such as colonic acid, alginate, Psl polysaccharide, poly-N-acetyl-glucosamine and vibrio polysaccharide. Other examples of EPSs include amylovoran and stewartan in plant-pathogenic bacteria, as well as industrially used xanthan.

## Genes
  Marme_3006: serine O-acetyltransferase [K00640; EC 2.3.1.30]
  Marme_2185: succinoglycan biosynthesis protein ExoO [K16555; EC 2.4.-.-]
